# RNA processing > RNA modification > mRNA methylation > adenosine N6-methylation > adenosine N6-methyltransferase complex

Organism: Glycine max
Source: MapMan bin assignment (MapMan store resource 533)

RNA processing > RNA modification > mRNA methylation > adenosine N6-methylation > adenosine N6-methyltransferase complex > component MTA (2):
- LOC100782695 (N6-adenosine-methyltransferase MT-A70-like)
- LOC100788519 (N6-adenosine-methyltransferase MT-A70-like)

RNA processing > RNA modification > mRNA methylation > adenosine N6-methylation > adenosine N6-methyltransferase complex > component MTB (2):
- LOC100798100 (N6-adenosine-methyltransferase non-catalytic subunit MTB)
- LOC100790586 (N6-adenosine-methyltransferase non-catalytic subunit MTB)

RNA processing > RNA modification > mRNA methylation > adenosine N6-methylation > adenosine N6-methyltransferase complex > regulatory component FIP37 (4):
LOC100776997, LOC100796750, LOC100800842, LOC100805415

RNA processing > RNA modification > mRNA methylation > adenosine N6-methylation > adenosine N6-methyltransferase complex > regulatory component VIR (2):
LOC100787719, LOC100793152

Identifier: 16.2.5.1.1
Parent bin: RNA processing > RNA modification > mRNA methylation > adenosine N6-methylation
Child terms with annotated genes: RNA processing > RNA modification > mRNA methylation > adenosine N6-methylation > adenosine N6-methyltransferase complex > component MTA (2); RNA processing > RNA modification > mRNA methylation > adenosine N6-methylation > adenosine N6-methyltransferase complex > component MTB (2); RNA processing > RNA modification > mRNA methylation > adenosine N6-methylation > adenosine N6-methyltransferase complex > regulatory component FIP37 (4); RNA processing > RNA modification > mRNA methylation > adenosine N6-methylation > adenosine N6-methyltransferase complex > regulatory component VIR (2)
